One subsystem of EMBL GEMs Insolitispirillum peregrinum DSM 11589, a genome-scale metabolic model of Insolitispirillum peregrinum DSM 11589: 14 reactions and 19 genes.
The model file names no subsystems; reactions are grouped by the subsystem or pathway that their identifiers have in BiGG, VMH, KEGG or MetaCyc, so a group may be only a fragment of its pathway.

reaction | equation | compartment | EC | gene rule | PMID
Aspartate kinase | L-Aspartate + ATP <=> 4-Phospho-L-aspartate + ADP | cytosol | 2.7.2.4 | WP_076399855.1 | -
Aspartate-semialdehyde dehydrogenase | L-Aspartate 4-semialdehyde + Nicotinamide adenine dinucleotide phosphate + Phosphate <=> 4-Phospho-L-aspartate + H+ + Nicotinamide adenine dinucleotide phosphate - reduced | cytosol | 1.2.1.11 | WP_076399743.1 | -
L-allo-threonine dehydrogenase | L-Allo-threonine + Nicotinamide adenine dinucleotide phosphate <=> L-2-Amino-3-oxobutanoate + H+ + Nicotinamide adenine dinucleotide phosphate - reduced | cytosol | 1.1.1.381 | WP_076401776.1 | -
Homoserine dehydrogenase (NADPH) | L-Homoserine + Nicotinamide adenine dinucleotide phosphate <=> L-Aspartate 4-semialdehyde + H+ + Nicotinamide adenine dinucleotide phosphate - reduced | cytosol | 1.1.1.3 | WP_076398158.1 | -
Dihydrodipicolinate synthase | L-Aspartate 4-semialdehyde + Pyruvate => 2,3-Dihydrodipicolinate + H+ + 2 H2O | cytosol | - | WP_076397996.1 or WP_076398709.1 | -
Dihydrodipicolinate reductase (NADPH) | 2,3-Dihydrodipicolinate + H+ + Nicotinamide adenine dinucleotide phosphate - reduced => Nicotinamide adenine dinucleotide phosphate + 2,3,4,5-Tetrahydrodipicolinate | cytosol | 1.3.1.26 | WP_076399403.1 | -
Tetrahydrodipicolinate succinylase | H2O + Succinyl-CoA + 2,3,4,5-Tetrahydrodipicolinate => Coenzyme A + N-Succinyl-2-L-amino-6-oxoheptanedioate | cytosol | 2.3.1.117 | WP_076399372.1 or WP_076400687.1 | -
Succinyldiaminopimelate transaminase | 2-Oxoglutarate + N-Succinyl-LL-2,6-diaminoheptanedioate <=> L-Glutamate + N-Succinyl-2-L-amino-6-oxoheptanedioate | cytosol | 2.6.1.17 | WP_076398117.1 or WP_076399123.1 or WP_076401364.1 | -
Homoserine kinase | ATP + L-Homoserine => ADP + H+ + O-Phospho-L-homoserine | cytosol | 2.7.1.39 | WP_076400330.1 | -
Threonine synthase | H2O + O-Phospho-L-homoserine => Phosphate + L-Threonine | cytosol | 4.2.3.1 | WP_076399583.1 | -
Succinyl-diaminopimelate desuccinylase | H2O + N-Succinyl-LL-2,6-diaminoheptanedioate => LL-2,6-Diaminoheptanedioate + Succinate | cytosol | 3.5.1.18 | WP_076399373.1 or WP_084194916.1 | -
Diaminopimelate epimerase | LL-2,6-Diaminoheptanedioate <=> Meso-2,6-Diaminoheptanedioate | cytosol | 5.1.1.7 | WP_076400725.1 | -
Diaminopimelate decarboxylase | Meso-2,6-Diaminoheptanedioate + H+ => CO2 + L-Lysine | cytosol | 4.1.1.20 | WP_076398965.1 | -
Lysine decarboxylase | H+ + L-Lysine => 1,5-Diaminopentane + CO2 | cytosol | 4.1.1.18 | WP_076402177.1 | -

Subsystem: Threonine and Lysine Metabolism